Glycolysis in Arabis alpina

Class: Carbohydrate degradation. Proteins placed by automatic annotation (unreviewed entries).

Sub-pathway: D-glyceraldehyde 3-phosphate and glycerone phosphate from D-glucose
Step 1 of 4: hexokinase (EC 2.7.1.1). Genes: AALP_Aa7g137600 (A0A087GHW3), AALP_Aa3g362600 (A0A087HDZ7)
  a D-hexose + ATP = a D-hexose 6-phosphate + ADP + H(+) [RHEA:22740]
  D-fructose + ATP = D-fructose 6-phosphate + ADP + H(+) [RHEA:16125]
Step 3 of 4: diphosphate--fructose-6-phosphate 1-phosphotransferase (EC 2.7.1.90). Genes: PFP-BETA (AALP_Aa6g049400, A0A087GM55), PFP-ALPHA (AALP_Aa2g207700, A0A087HIX1), PFP-BETA (AALP_Aa1g128500, A0A087HMW0)
  beta-D-fructose 6-phosphate + diphosphate = beta-D-fructose 1,6-bisphosphate + phosphate + H(+) [RHEA:13613]
Step 3 of 4: 6-phosphofructokinase (EC 2.7.1.11). Genes: PFK (AALP_Aa8g354500, A0A087GBH9), PFK (AALP_Aa8g446100, A0A087GDF8), PFK (AALP_Aa7g192500, A0A087GJ44), PFK (AALP_Aa7g256400, A0A087GKK0), PFK (AALP_Aa6g100300, A0A087GN94), PFK (AALP_Aa6g290900, A0A087GSF9)
  beta-D-fructose 6-phosphate + ATP = beta-D-fructose 1,6-bisphosphate + ADP + H(+) [RHEA:16109]
Step 4 of 4: fructose-bisphosphate aldolase (EC 4.1.2.13). Genes: AALP_Aa8g030900 (A0A087G4N2), AALP_Aa7g098900 (A0A087GH21), AALP_Aa6g280600 (A0A087GS72), AALP_Aa5g001000 (A0A087GTY4), AALP_Aa5g159400 (A0A087GXD9)
  beta-D-fructose 1,6-bisphosphate = D-glyceraldehyde 3-phosphate + dihydroxyacetone phosphate [RHEA:14729]

Sub-pathway: pyruvate from D-glyceraldehyde 3-phosphate
Step 3 of 5: phosphoglycerate mutase (2,3-diphosphoglycerate-dependent) (EC 5.4.2.11); phosphoglycerate mutase (2,3-diphosphoglycerate-independent) (EC 5.4.2.12). Genes: AALP_Aa1g103000 (A0A087HMC4)
  (2R)-2-phosphoglycerate = (2R)-3-phosphoglycerate [RHEA:15901]
Step 5 of 5: pyruvate kinase (EC 2.7.1.40). Genes: AALP_Aa8g307600 (A0A087GAJ4), AALP_Aa8g347400 (A0A087GBD4), AALP_Aa8g468100 (A0A087GDW7), AALP_Aa5g160100 (A0A087GXE3), AALP_Aa5g170500 (A0A087GXM4), AALP_Aa5g198600 (A0A087GY77), AALP_Aa4g136600 (A0A087H334), AALP_Aa4g198100 (A0A087H4D8), AALP_Aa3g036000 (A0A087H6T8), AALP_Aa3g262400 (A0A087HBS5), AALP_Aa1g332500 (A0A087HSA6)
  pyruvate + ATP = phosphoenolpyruvate + ADP + H(+) [RHEA:18157]

Not placed at a step:
Other members. Genes: AALP_Aa8g219900 (A0A087G8M8), AALP_Aa7g255700 (A0A087GKJ3), AALP_Aa6g228500 (A0A087GR34), AALP_Aa6g281000 (A0A087GS73), AALP_Aa5g159700 (A0A087GXE1), PFP-ALPHA (AALP_Aa5g273800, A0A087GZQ2), AALP_Aa4g057200 (A0A087H1D9), AALP_Aa3g314700 (A0A087HCY1), AALP_Aa3g314800 (A0A087HCY2), AALP_Aa3g314900 (A0A087HCY3), AALP_Aa3g315000 (A0A087HCY4), AALP_Aa2g178300 (A0A087HI89), AALP_Aa1g232200 (A0A087HQ33)
